L-kynurenine degradation in Mucor plumbeus

Class: Amino-acid degradation. Proteins placed by automatic annotation (unreviewed entries).

Sub-pathway: L-alanine and anthranilate from L-kynurenine
Step 1 of 1: kynureninase (EC 3.7.1.3). Genes: BNA5 (INT46_007219, A0A8H7RAM5)
  L-kynurenine + H2O = anthranilate + L-alanine + H(+) [RHEA:16813]
  3-hydroxy-L-kynurenine + H2O = 3-hydroxyanthranilate + L-alanine + H(+) [RHEA:25143]
